Oxidative phosphorylation - Uloborus diversus
KEGG pathway udv00190
Organism: Uloborus diversus (Eukaryotes > Animals > other Arthropods > Chelicerates)
Derived from the reference map by orthology, which does not show that the pathway is active here.
Only part of this genome's gene assignments is listed here.
Class: Metabolism > Energy metabolism

Reactions
* Succinate + Quinone => Fumarate + Hydroquinone. Quinone + Succinate <=> Hydroquinone + Fumarate (R02164, EC 1.3.5.1). Catalysed by succinate dehydrogenase (ubiquinone) flavoprotein subunit: SdhA (129233512); succinate dehydrogenase (ubiquinone) iron-sulfur subunit: SdhB (129222041); succinate dehydrogenase (ubiquinone) cytochrome b560 subunit: 129233858; succinate dehydrogenase (ubiquinone) membrane anchor subunit: SdhD (129229829).
* Ubiquinone + NADH + H+ => Ubiquinol + NAD+. Ubiquinone + NADH + H+ + 4 H+ <=> Ubiquinol + NAD+ + 4 H+ (R11945, EC 7.1.1.2). Catalysed by NADH dehydrogenase (ubiquinone) Fe-S protein 1: ND-75 (129221596); NADH dehydrogenase (ubiquinone) Fe-S protein 2: ND-49 (129230473); NADH dehydrogenase (ubiquinone) Fe-S protein 3: ND-30 (129223431); NADH dehydrogenase (ubiquinone) Fe-S protein 7: 129225832; NADH dehydrogenase (ubiquinone) Fe-S protein 8: ND-23 (129223189); NADH dehydrogenase (ubiquinone) flavoprotein 1: 129229285; NADH dehydrogenase (ubiquinone) flavoprotein 2: ND-24 (129227614).
* Ubiquinone + Succinate <=> Ubiquinol + Fumarate (R13223, EC 1.3.5.1). Catalysed by succinate dehydrogenase (ubiquinone) flavoprotein subunit: SdhA; succinate dehydrogenase (ubiquinone) iron-sulfur subunit: SdhB.

Other genes on the map
* RFeSP (129229206): cytochrome b-c1 complex subunit Rieske, mitochondrial-like [K00411; EC 7.1.1.8]
* 129228198: ubiquinol-cytochrome c reductase cytochrome c1 subunit [K00413]
* 129227239: cytochrome b-c1 complex subunit 2, mitochondrial-like [K00415]
* UQCR-Q (129217671): ubiquinol-cytochrome c reductase subunit 8 [K00418]
* ATPsynB (129227506): F-type H+-transporting ATPase subunit b [K02127]
* ATPsynC (129221820): F-type H+-transporting ATPase subunit c [K02128]
* ATPsynE (129223499): F-type H+-transporting ATPase subunit e [K02129]
* ATPsynF (129217426): F-type H+-transporting ATPase subunit f [K02130]
* 129217672: F-type H+-transporting ATPase subunit 6 [K02131]
* blw (129228567): F-type H+-transporting ATPase subunit alpha [K02132]
* ATPsynbeta (129226445): ATP synthase subunit beta, mitochondrial [K02133; EC 7.1.2.2]
* ATPsyndelta (129225198): F-type H+-transporting ATPase subunit delta [K02134]
* ATPsyngamma (129223413): F-type H+-transporting ATPase subunit gamma [K02136]
* ATPsynO (129229222): F-type H+-transporting ATPase subunit O [K02137]
* 129232177: ATP synthase subunit d, mitochondrial-like [K02138]
* 129221947: F-type H+-transporting ATPase subunit g [K02140]
* 129216882: V-type proton ATPase subunit H-like [K02144]
* 129220349: V-type proton ATPase subunit H-like [K02144]
* Vha68-2 (129228114): V-type proton ATPase catalytic subunit A [K02145; EC 7.1.2.2]
* VhaAC39-1 (129230090): V-type H+-transporting ATPase subunit d [K02146]
* Vha55 (129216007): V-type H+-transporting ATPase subunit B [K02147]
* Vha44 (129219290): V-type H+-transporting ATPase subunit C [K02148]
* Vha26 (129229976): V-type H+-transporting ATPase subunit E [K02150]
* 129226033: V-type H+-transporting ATPase subunit e [K02153]
* Vha100-1 (129235132): V-type proton ATPase 116 kDa subunit a 1-like isoform X1 [K02154]
* Cox10 (129225849): protoheme IX farnesyltransferase, mitochondrial-like [K02257; EC 2.5.1.141]
* 129230266: cytochrome c oxidase assembly protein COX15 homolog [K02259; EC 1.17.99.9]
* 129223356: cytochrome c oxidase subunit 4 [K02263]
* COX5A (129224715): cytochrome c oxidase subunit 5a [K02264]
* 129219872: cytochrome c oxidase subunit 6a [K02266]
* COX6B (129234527): cytochrome c oxidase subunit 6b [K02267]
* 129230184: V-type H+-transporting ATPase 21kDa proteolipid subunit [K03661]
* 129224073: V-type H+-transporting ATPase S1 subunit [K03662]
* 129224525: uncharacterized protein LOC129224525 [K03885; EC 1.6.5.9]
* ND-15 (129221353): NADH dehydrogenase (ubiquinone) Fe-S protein 5 [K03938]
* ND-13A (129220287): NADH dehydrogenase (ubiquinone) Fe-S protein 6 [K03939]
* ND-MLRQ (129217081): NADH dehydrogenase (ubiquinone) 1 alpha subcomplex subunit 4 [K03948]
* ND-13B (129224979): NADH dehydrogenase (ubiquinone) 1 alpha subcomplex subunit 5 [K03949]
* ND-B14 (129227639): NADH dehydrogenase (ubiquinone) 1 alpha subcomplex subunit 6 [K03950]
* 129217339: NADH dehydrogenase (ubiquinone) 1 alpha subcomplex subunit 7 [K03951]
* ND-19 (129217489): NADH dehydrogenase (ubiquinone) 1 alpha subcomplex subunit 8 [K03952]
* ND-39 (129229482): NADH dehydrogenase (ubiquinone) 1 alpha subcomplex subunit 9 [K03953]
* ND-42 (129228728): NADH dehydrogenase (ubiquinone) 1 alpha subcomplex subunit 10 [K03954]
* ND-ACP (129216247): NADH dehydrogenase (ubiquinone) 1 alpha/beta subcomplex 1, acyl-carrier protein [K03955]
* ND-B14.7 (129224459): NADH dehydrogenase (ubiquinone) 1 alpha subcomplex subunit 11 [K03956]
* ND-B12 (129219904): NADH dehydrogenase (ubiquinone) 1 beta subcomplex subunit 3 [K03959]
* ND-B15 (129224296): NADH dehydrogenase (ubiquinone) 1 beta subcomplex subunit 4 [K03960]
* ND-SGDH (129221639): NADH dehydrogenase (ubiquinone) 1 beta subcomplex subunit 5 [K03961]
* ND-B17 (129233026): NADH dehydrogenase (ubiquinone) 1 beta subcomplex subunit 6 [K03962]
* ND-B18 (129224575): NADH dehydrogenase (ubiquinone) 1 beta subcomplex subunit 7 [K03963]
* ND-ASHI (129227717): NADH dehydrogenase (ubiquinone) 1 beta subcomplex subunit 8 [K03964]
* ND-B22 (129229279): NADH dehydrogenase (ubiquinone) 1 beta subcomplex subunit 9 [K03965]
* ND-PDSW (129220917): NADH dehydrogenase (ubiquinone) 1 beta subcomplex subunit 10 [K03966]
* ND-B14.5B (129235148): NADH dehydrogenase (ubiquinone) 1 subunit C2 [K03968]
* 129225735: cytochrome c [K08738]
* NP15.6 (129230021): NADH dehydrogenase (ubiquinone) 1 beta subcomplex subunit 11 [K11351]
* 129225932: phospholysine phosphohistidine inorganic pyrophosphate phosphatase-like [K11725; EC 3.6.1.1, 3.1.3.-]
* Nurf-38 (129225645): uncharacterized protein LOC129225645 [K11726; EC 3.6.1.1]

Modules complete in this genome
* NADH dehydrogenase (ubiquinone) Fe-S protein/flavoprotein complex, mitochondria (M00143)
* Succinate dehydrogenase (ubiquinone) (M00148)
* V-type ATPase, eukaryotes (M00160)
